Base excision repair - Saccharothrix syringae
KEGG pathway ssyi03410
Organism: Saccharothrix syringae (Prokaryotes > Bacteria > Actinomycetota > Saccharothrix)
Projected from a reference pathway through KEGG orthologs, so not all of it need apply to this organism.
Class: Genetic Information Processing > Replication and repair

[Genes]
- nth (EKG83_01405): endonuclease III [K10773; EC 3.2.2.-, 4.2.99.18]
- EKG83_40120: uracil-DNA glycosylase [K03648; EC 3.2.2.27]
- EKG83_01805: A/G-specific adenine glycosylase [K03575; EC 3.2.2.31]
- EKG83_37360: DNA-3-methyladenine glycosylase [K03652; EC 3.2.2.21]
- EKG83_00355: Fpg/Nei family DNA glycosylase [K10563; EC 3.2.2.23, 4.2.99.18]
- EKG83_40025: bifunctional DNA-formamidopyrimidine glycosylase/DNA-(apurinic or apyrimidinic site) lyase [K10563; EC 3.2.2.23, 4.2.99.18]
- EKG83_06685: Fpg/Nei family DNA glycosylase [K05522; EC 3.2.2.-, 4.2.99.18]
- EKG83_38885: Fpg/Nei family DNA glycosylase [K05522; EC 3.2.2.-, 4.2.99.18]
- EKG83_05145: hypothetical protein [K01247; EC 3.2.2.21]
- EKG83_02940: DNA-3-methyladenine glycosylase 2 family protein [K13529; EC 3.2.2.21]
- EKG83_03935: DNA-3-methyladenine glycosylase 2 family protein [K13529; EC 3.2.2.21]
- EKG83_27795: DNA-3-methyladenine glycosylase 2 family protein [K13529; EC 3.2.2.21]
- tag (EKG83_04175): DNA-3-methyladenine glycosylase I [K01246; EC 3.2.2.20]
- EKG83_11360: G/U mismatch-specific DNA glycosylase [K03649; EC 3.2.2.28]
- EKG83_03585: uracil-DNA glycosylase [K21929; EC 3.2.2.27]
- EKG83_11095: uracil-DNA glycosylase [K21929; EC 3.2.2.27]
- EKG83_35260: uracil-DNA glycosylase [K21929; EC 3.2.2.27]
- xth (EKG83_43205): exodeoxyribonuclease III [K01142; EC 3.1.11.2]
- xth (EKG83_45005): exodeoxyribonuclease III [K01142; EC 3.1.11.2]
- EKG83_46265: deoxyribonuclease IV [K01151; EC 3.1.21.2]
- polA (EKG83_37865): DNA polymerase I [K02335; EC 2.7.7.7]
- ligA (EKG83_30035): NAD-dependent DNA ligase LigA [K01972; EC 6.5.1.2]
- ligA (EKG83_40420): NAD-dependent DNA ligase LigA [K01972; EC 6.5.1.2]
